Protein biosynthesis > ribosome biogenesis > small ribosomal subunit (SSU) > SSU processome > pre-40S ribosomal subunit nuclear assembly > UtpC module > assembly factor (UTP22)
Oryza brachyantha, MapMan bin assignment (PLAZA 5.0)

Identifier: 17.1.3.2.1.4.1
Parent bin: Protein biosynthesis > ribosome biogenesis > small ribosomal subunit (SSU) > SSU processome > pre-40S ribosomal subunit nuclear assembly > UtpC module

Genes assigned to this bin (1):
- OB12G14020
